Organism: Luteipulveratus mongoliensis. Proteins placed by automatic annotation (unreviewed entries).

Member: apolipoprotein N-acyltransferase (EC 2.3.1.269). Genes: lnt (VV02_15810, A0A0K1JQI2)
  N-terminal S-1,2-diacyl-sn-glyceryl-L-cysteinyl-[lipoprotein] + a glycerophospholipid = N-acyl-S-1,2-diacyl-sn-glyceryl-L-cysteinyl-[lipoprotein] + a 2-acyl-sn-glycero-3-phospholipid + H(+) [RHEA:48228]

Pathway: lipoprotein biosynthesis (N-acyl transfer) (protein modification) in Luteipulveratus mongoliensis.
